MapMan bin: DNA damage response > base excision repair (BER) > DNA ligase (LIG1)
Species: Ananas comosus
Database: MapMan bin assignment (PLAZA 5.0)
Identifier: 14.5.5
Parent bin: DNA damage response > base excision repair (BER)

Genes assigned to this bin (1):
- LOC109714195 (DNA ligase 1)
